Smith-Magenis and Potocki-Lupski syndrome copy number variation
Gallus gallus pathway, WikiPathways WP5381
This pathway was inferred from Homo sapiens pathway WP5381.gpml (WP5381_r134446) with a 86.0% conversion rate.
Classified as: disease pathway; Potocki-Lupski syndrome; Smith-Magenis syndrome

The Smith-Magenis syndrome, is the result from a deletion of chr17:chr17:16,82-18,28, while the Potocki-Lupski syndrome is the result of a duplication of this area.

Steps of the pathway:
- FLCN -| LDHA (PMID 34381247)
- FLCN binds FLCN:FNIP1 complex (PMID 25775561)
- FLCN binds FNIP2:FLCN complex (PMID 17028174, 29296509)
- LDHA stimulates [glycolysis] (PMID 34381247)
- FLCN:FNIP1 complex binds RRAGA (PMID 24081491)
- RRAGA binds MTORC1:MLST8:RPTOR:MTOR complex (PMID 20381137)
- MTORC1:MLST8:RPTOR:MTOR complex stimulates [MTOR signalling] (PMID 20381137)
- FNIP2:FLCN complex stimulates [Autophagy] (PMID 25126726)
- TNFRSF13B binds BAFF:TNFRSF13B complex (PMID 10973284, 19034695)
- TNFRSF13B binds TNFSF13:TNFRSF13B complex (PMID 10973284, 19034695)
- TNFSF13:TNFRSF13B complex binds PRDM1 (PMID 19034695)
- TNFSF13:TNFRSF13B complex binds BIRC3 (PMID 19034695)
- PRDM1 -| [cell cycle] (PMID 27474451)
- PRDM1 -| BCL6 (PMID 25866827)
- PRDM1 -> plasma cell differentiation (PMID 12626569)
- BIRC3 -| MAP3K14 (BIRC2 inhibits NIK by targetting it for degradation by the ubiquitin proteosome system; PMID 25866827)
- MAP3K14 stimulates [noncanonical NF-kB pathway] (PMID 25866827)
- MPRIP -| RHOA (by binding to RhoA, MPRIP activates the GTPase activity of Rhoa; PMID 15545284)
- MPRIP binds PPP1R12A {P} (PMID 15545284)
- RHOA binds ROCK1 (PMID 31632513)
- ROCK1 stimulates [Microtubule cytoskeleton regulation] (PMID 15545284)
- ROCK1 binds (PTEN, FHOD1, PPP1R12A {P}, ETV5, PPP1R14A) (PMID 26635606)
- ROCK1 binds LIMK1 {P} (PMID 31632513)
- RP11-45M22.4 -> specific function unknown
- (MIGA1, MIGA2) binds PLD6 (PMID 26711011)
- PLD6 binds MYC (PMID 26678338)
- MYC stimulates AMPK complex:PRKAA1:PRKAG2:PRKAB1 complex (PMID 26678338)
- AMPK complex:PRKAA1:PRKAG2:PRKAB1 complex -| (YAP1, WWTR1) (PMID 26678338)
- (YAP1, WWTR1) stimulates STAT3 (PMID 34463254)
- BAFF -| BCL2L11 (PMID 25866827)
- BCL2L11 binds [Apoptosis] (PMID 11301022, 25866827)
- cardiolipin => phosphatidate (catalysed by PLD6; PMID 17028579, 26711011)
- phosphatidate => diacylglycerol (catalysed by lipin family; PMID 24599962)
- phosphatidate stimulates [PiRNA biogenesis] (PMID 21397847)
- phosphatidate -> mitochondrial fusion (PMID 21397848)
- diacylglycerol -> Mitochondrial fission (PMID 24599962)
- CFL2 => CFL2 {P} (catalysed by LIMK1 {P}; PMID 31632513, 26635606)
- CFL2 {P} -> increase and stabilization of actin filaments
- TFE3 => TFE3 {P} (catalysed by MTORC1:MLST8:RPTOR:MTOR complex; PMID 31672913, 21617040)
- COPS3 binds COP9 signalosome:COPS7A:COPS5:COPS6:COPS8:COPS3:COPS2:COPS4:GPS1:Zinc 2+ complex (PMID 37201626)
- COP9 signalosome:COPS7A:COPS5:COPS6:COPS8:COPS3:COPS2:COPS4:GPS1:Zinc 2+ complex stimulates [E3 ubiquitin ligase signalling pathway] (PMID 11337588)
- MED9 binds Core mediator complex:MED9 complex (PMID 19077037)
- Core mediator complex:MED9 complex stimulates [RNA polymerase II] (PMID 33902108)
- RAI1 binds CLOCK (PMID 22578325)
- CREB1 => CREB1 {P} (inhibited by RASD1; PMID 26739966)
- CREB1 stimulates [synaptogenesis and neurogenesis] (PMID 27404655)
- PE -> PMME (catalysed by PEMT; PMID 12431977, 15927961)
- PMME -> PDME (catalysed by PEMT; PMID 12431977, 15927961)
- PDME -> phosphatidylcholine (catalysed by PEMT; PMID 12431977, 15927961)
- phosphatidylcholine stimulates [Phosphatidylcholine catabolism] (PMID 15927961)
- Uracil {P} => Uracil (catalysed by NT5M; PMID 10899995)
- Uracil -> Protects mitochondrial DNA replication from excess dTTP
- APBB1 binds APP (inhibited by RASD1; PMID 18922798)
- APP stimulates [synaptogenesis and neurogenesis] (PMID 25122912)
- Thymine {P} => Thymine (catalysed by NT5M; PMID 10899995)
- Thymine -> Protects mitochondrial DNA replication from excess dTTP (PMID 10899995)
- PER1 binds melatonin (PMID 27362940)
- melatonin -| cortisol (PMID 1609019)
- cortisol -| melatonin (PMID 1609019)
- (TP53, JUN, ITPK1, IRF8) -> (IRF8 {P}, ITPK1 {P}, JUN {P}, TP53 {P}) (catalysed by COP9 signalosome:COPS7A:COPS5:COPS6:COPS8:COPS3:COPS2:COPS4:GPS1:Zinc 2+ complex; PMID 11285227, 11337588)
- GID4 binds MAEA:MKLN1:ARMC8:WDR26:RMND5A:RANBP9:GID4 complex (PMID 31285494)
- DRG2 -| (ROS, ARG2) (PMID 35270019)
- DRG2 -> regulation of endothelial senescence (PMID 35270019)
- gga-mir-33-2 -| PCK1 (PMID 33772227)
- gga-mir-33-2 binds GPR85 (PMID 33772227)
- GPR85 stimulates [Fatty acid synthesis] (PMID 33772227)
- TOM1L2 binds TOLLIP:TOM1L2 complex (PMID 16412388)
- DRC3 binds DRC1:DRC3:CCDC65:GAS8:TCTE1:FBXL13:DRC7:EFCAB2:IQCG:IQCD:IQCA1 complex (PMID 36627292)
- DRC1:DRC3:CCDC65:GAS8:TCTE1:FBXL13:DRC7:EFCAB2:IQCG:IQCD:IQCA1 complex binds IFT22 (PMID 36627292)
- IFT22 binds Intraflagellar transport complex B:IFT22:IFT81:IFT74:TTC26:IFT46:IFT52:IFT172:IFT80:IFT88:TTC30B:IFT57:CLUAP1:IFT20:IFT27:HSPB11:TRAF3IP1 complex (PMID 36627292)
- Intraflagellar transport complex B:IFT22:IFT81:IFT74:TTC26:IFT46:IFT52:IFT172:IFT80:IFT88:TTC30B:IFT57:CLUAP1:IFT20:IFT27:HSPB11:TRAF3IP1 complex -> assembly of the axoneme during spermiogenesis (PMID 36627292, 25411337)
- ATPAF2 stimulates ATP synthase complex (PMID 11410595)
- Y RNA binds RO60 (PMID 26159929, 32285422)
- Y RNA -> Initiation of chromosomal DNA replication (PMID 26159929, 32285422)
- RO60 -> RNA stability and cellular stress response (PMID 26159929, 32285422)
- MYO15A -> traffics and delivers critical molecules required for stereocilia development (PMID 33372036)
- (NR1H3, NR1H2) stimulates SREBF1 (PMID 11287605)
- SREBF1 binds (FOXA1, FOXA2, HES6, FERD3L) (PMID 32375051)
- SREBF1 stimulates [Fatty acid synthesis] (PMID 11287605)
- (FOXA1, FOXA2, HES6, FERD3L) => Midbrain dopaminergic neurogenesis (PMID 32375051)
- mRNA {Me} => mRNA (catalysed by ALKBH5; demethylation of N6-methyadenosine; oxidatively demethylation; PMID 23177736, 24616105, 24778178, 24489119)
- mRNA -> late meiotic and haploid phases of spermatogenesis (PMID 23177736, 24489119)
- DRC3 binds IFT81 (PMID 36627292)
- DRC3 binds IFT74 (PMID 36627292)
- IFT81 binds Intraflagellar transport complex B:IFT22:IFT81:IFT74:TTC26:IFT46:IFT52:IFT172:IFT80:IFT88:TTC30B:IFT57:CLUAP1:IFT20:IFT27:HSPB11:TRAF3IP1 complex (PMID 36627292)
- IFT74 binds Intraflagellar transport complex B:IFT22:IFT81:IFT74:TTC26:IFT46:IFT52:IFT172:IFT80:IFT88:TTC30B:IFT57:CLUAP1:IFT20:IFT27:HSPB11:TRAF3IP1 complex (PMID 36627292)
- (PCK1, G6PC1) stimulates Gluconeogenesis (PMID 33772227)
- 3xCLTC:2xCLTA:CLTB complex binds Endosome (catalysed by TOLLIP:TOM1L2 complex; PMID 16412388)
- MYO16 binds Endosome (catalysed by TOLLIP:TOM1L2 complex; PMID 28591580, 23781020)
- HBP1 => HBP1 {Ub} (catalysed by MAEA:MKLN1:ARMC8:WDR26:RMND5A:RANBP9:GID4 complex; PMID 29911972)
- TOP3A modifies Zinc 2+:BLM:RMI2:RMI1:TOP3A:Magnesium 2+:BTR complex complex (PMID 23543275)
- TOP3A -> decatenation and segregation of mtDNA (PMID 29290614)
- Zinc 2+:BLM:RMI2:RMI1:TOP3A:Magnesium 2+:BTR complex complex -> [Homologous recombination] (PMID 29290614)
- FLII binds CARM1:GRIP1 complex
- MIEF2 binds DENR [mitochondria] (PMID 30338314, 23921378)
- DENR [mitochondria] stimulates CLEC16A [mitochondria] (PMID 32312970)
- DENR [mitochondria] stimulates mitochondrial fission [mitochondria] (PMID 35023587, 30338314)
- DENR [mitochondria] binds BAX [mitochondria] (PMID 32312970, 35023587)
- CLEC16A [mitochondria] binds RNF41 (By binding to RNF41, CLEC16A stabilizes RNF41 and prevents its degradation. Therefore does CLEC16A stimulate RNF41; PMID 24949970, 37175930)
- BAX [mitochondria] stimulates cytochrome C release (PMID 32312970, 35023587)
- cytochrome C release stimulates [Apoptosis] (PMID 32312970, 35023587)
- SMCR8 -| MLST8:RPTOR:MTOR:MTORC1 complex (PMID 30696333, 31847700)
- SMCR8 binds C9orf72-SMCR8:C9orf72:WDR41:SMCR8 complex (PMID 27193190)
- MLST8:RPTOR:MTOR:MTORC1 complex -| [Autophagy] (PMID 31554253)
- C9orf72-SMCR8:C9orf72:WDR41:SMCR8 complex stimulates ULK1:RB1CC1:ATG13:ATG101:ULK1 complex complex (PMID 30696333)
- ULK1:RB1CC1:ATG13:ATG101:ULK1 complex complex stimulates [Autophagy] (PMID 30696333)
- LLGL1 binds MYH2 (PMID 15735678)
- LLGL1 binds PARD6B:PAR cell polarity complex:PRKCI:PARD3 complex (PMID 12725730)
- MYH2 -> regulation of cytoskeleton (PMID 15735678)
- PARD6B:PAR cell polarity complex:PRKCI:PARD3 complex -> regulation of epithelial cell polarity (PMID 12725730, 15735678)
- pyridoxal 5'-phosphate(2-) binds SHMT1 (PMID 34439169)
- MYD88 binds TLR4:MYD88 complex (inhibited by FLII; PMID 16424162, 29990871)
- TLR4:MYD88 complex stimulates NFKB1:NF-κB P50/P65:RELA complex (stimulates translocation to the nucleus; PMID 16424162, 29990871)
- NFKB1:NF-κB P50/P65:RELA complex drives transcription or translation of TNF (PMID 29990871)
- NFKB1:NF-κB P50/P65:RELA complex drives transcription or translation of IL1B (PMID 29990871)
- TNF stimulates [TNF-α signaling pathway] (PMID 11005254)
- IL1B -> homeostatic functions such as feeding, sleeping and temperature but also role in inflammation and pain (PMID 19166877)
- glycine => L-serine + one-carbon compound (catalysed by SHMT1; PMID 8505317, 24698160)
- USP8 modifies RNF41 (PMID 24949970)
- GDI1:RAB10 complex => RAB10 (catalysed by LLGL1; PMID 21856246)
- RAB10 -> Axonogenesis (PMID 21856246)
- one-carbon compound -> synthesis of methionine, thymidylate, and purines in the cytoplasm. (PMID 29452640)
- PRKN [mitochondria] binds PRKN {Ub} (catalysed by RNF41; PMID 18541373, 15632191, 37175930)
- PRKN [mitochondria] stimulates [Mitophagy] (PMID 24949970)
- RAB8A {GDP} => RAB8A {GTP} (catalysed by C9orf72-SMCR8:C9orf72:WDR41:SMCR8 complex; PMID 20562859, 27103069)
- RAB8A {GTP} stimulates [Autophagy] (PMID 28720835)
- RAB39B {GDP} => RAB39B {GTP} (catalysed by C9orf72-SMCR8:C9orf72:WDR41:SMCR8 complex; PMID 20562859, 27103069)
- RAB39B {GTP} stimulates [Autophagy] (PMID 32761840)
- (CRY1, CRY2, PER1) => (CRY1 {P}, CRY2 {P}, PER1 {P}) (catalysed by CDK1; PMID 36675058, 25271155, 30558467)
- (CRY1 {P}, CRY2 {P}, PER1 {P}) -| ARNTL:CLOCK complex (PMID 36675058)
- ARNTL:CLOCK complex binds (CRY1, CRY2, PER1) (PMID 22578325, 36675058)

Also drawn, without a connecting line: Metabolite; SMCR5; SMCR2

Gene products (149): IRF8, ITPK1, JUN, TFEB, PTEN, CRY1, CREB1, STAT3, LDHA, PRKAA1, USP8, FHOD1, MLST8, RRAGA, APP, APBB1, YAP1, MIGA1, MYC, TP53, MAEA, DRC1, PRKN, C9orf72, NR1H3, TLR4, RAB8A, RNF41, NFKB1, IFT81, PCK1, TOLLIP, WDR41, DRC3, MYH2, CLTC, GRIP1, PARD6B, MPRIP, CLTA, GPR85, HBP1, MYO16, ARG2, PEMT, SMCR8, DENR, GDI1, FOXA1, NT5M, FNIP2, TNFRSF13B, COPS3, MAP3K14, ATPAF2, PPP1R12A, RAI1, PRDM1, GID4, ALKBH5, DRG2, MIEF2, CLEC16A, CFL2, TOP3A, FLII, RASD1, BCL2L11, CRY2, TOM1L2, FLCN, ROCK1, LIMK1, BLM, RMI2, MYO15A, RMI1, ARNTL, RHOA, SREBF1, MED9, CDK1, BIRC3, BCL6, LLGL1, CLOCK, SHMT1, RAB39B, ULK1, RB1CC1, ATG13, ATG101, RPTOR, MTOR, MYD88, RELA, IL1B, PRKCI, PARD3, RAB10, CCDC65, GAS8, TCTE1, FBXL13, DRC7, EFCAB2, IQCG, IQCD, IQCA1, IFT74, IFT22, TTC26, IFT46, IFT52, IFT172, IFT80, IFT88, TTC30B, IFT57, CLUAP1, IFT20, IFT27, HSPB11, TRAF3IP1, CLTB, gga-mir-33-2, G6PC1, FOXA2, HES6, FERD3L, MKLN1, ARMC8, WDR26, RMND5A, RANBP9, RP11-45M22.4, PLD6, MIGA2, PRKAG2, PRKAB1, WWTR1, ETV5, FNIP1, COPS7A, COPS5, COPS8, COPS2, COPS4, GPS1

Small molecules: Thymine, PDME, phosphatidate, PE, Uracil, cardiolipin, diacylglycerol, ROS, mRNA, cortisol, Zinc 2+, one-carbon compound, L-serine, melatonin, glycine, Magnesium 2+, pyridoxal 5'-phosphate(2-), PMME, phosphatidylcholine, Metabolite

Linked pathways: MTOR signalling; Phosphatidylcholine catabolism; Microtubule cytoskeleton regulation; Autophagy; RNA polymerase II; E3 ubiquitin ligase signalling pathway; glycolysis; synaptogenesis and neurogenesis; cell cycle; noncanonical NF-kB pathway; PiRNA biogenesis; Fatty acid synthesis; TNF-α signaling pathway; Mitophagy; Homologous recombination; Apoptosis; Pathway
Diagram labels: Chr17: 16,812,771; Legend; Data node for a protein coding gene or its protein; Gene Product; Data node for a RNA gene or its RNA transcript; Data node for a pseudogene; Data node for a metabolite; Data node for a pathway; inactive state; Complex; Phosphorylated protein; Ubiquitinated protein; Methylated protein or gene; Chr17: 18,280,000
Notes on components:
- MPRIP: KIAA0864, M-RIP, MRIP, RHOIP3, RIP3, p116Rip are other names for MPRIP
- TNFRSF13B: CD267, CVID, CVID2, RYZN, TACI, TNFRSF14B are synonyms
- TNFRSF13B: expressed on CD27+ B memory cells
- TNFRSF13B: receptor for TNFSF 13 and BAFF
- MAP3K14: NIK is short for NF-κB-inducing kinase
- BAFF: Blys is a synonym
- MIEF2: outer mitochondrial membrane
- BCL2L11: also known as BCL2L11
- TNFSF13: APRIL is a synonym of TNFSF13
- MYO15A: expressed in hair cells of the inner ear
- BIRC3: cIAP-1 is a synonym for BIRC2
- IL1B: proinflammatory cytokine
- mRNA {Me}: demethylation of N6-methyladenosine (m6A)
- DRC3: Is protein of LRRC48
- PLD6: ZUC and MitoPLD are different names for PLD6
Literature for components:
- TNFRSF13B: PMID 23269199
- CLTB: PMID 16699812
References:
- Shao Q et al. (2020) C9orf72 and smcr8 mutant mice reveal MTORC1 activation due to impaired lysosomal degradation and exocytosis. Autophagy. PMID 31847700
- Agbu P et al. (2021) MicroRNA-mediated regulation of glucose and lipid metabolism. Nat Rev Mol Cell Biol. PMID 33772227
- Wang ZG et al. (2001) Atp11p and Atp12p are assembly factors for the F(1)-ATPase in human mitochondria. J Biol Chem. PMID 11410595
- Pinthong C et al. (2014) Distinct biochemical properties of human serine hydroxymethyltransferase compared with the Plasmodium enzyme: implications for selective inhibition. FEBS J. PMID 24698160
- Schimanski CC et al. (2005) Reduced expression of Hugl-1, the human homologue of Drosophila tumour suppressor gene lgl, contributes to progression of colorectal cancer. Oncogene. PMID 15735678
- La Cava A (2013) Targeting the BLyS-APRIL signaling pathway in SLE. Clin Immunol. PMID 23269199
- Soleimanpour SA et al. (2014) The diabetes susceptibility gene Clec16a regulates mitophagy. Cell. PMID 24949970
- Lawrence RE et al. (2019) Structural mechanism of a Rag GTPase activation checkpoint by the lysosomal folliculin complex. Science. PMID 31672913
- Lan Y et al. (2019) SMCR8 negatively regulates AKT and MTORC1 signaling to modulate lysosome biogenesis and tissue homeostasis. Autophagy. PMID 30696333
- Nguyen TP et al. (2017) Amino acid and small GTPase regulation of mTORC1. Cell Logist. PMID 29296509
- Hartmann S et al. (2015) The Function of Rho-Associated Kinases ROCK1 and ROCK2 in the Pathogenesis of Cardiovascular Disease. Front Pharmacol. PMID 26635606
- Zhang Y et al. (2015) Effect of TACI signaling on humoral immunity and autoimmune diseases. J Immunol Res. PMID 25866827
- Greenwood MP et al. (2016) Rasd1, a small G protein with a big role in the hypothalamic response to neuronal activation. Mol Brain. PMID 26739966
- Katoh Y et al. (2006) Recruitment of clathrin onto endosomes by the Tom1-Tollip complex. Biochem Biophys Res Commun. PMID 16412388
- Matsumura R et al. (2014) The mammalian circadian clock protein period counteracts cryptochrome in phosphorylation dynamics of circadian locomotor output cycles kaput (CLOCK). J Biol Chem. PMID 25271155
- Masters TA et al. (2017) MYO6 Regulates Spatial Organization of Signaling Endosomes Driving AKT Activation and Actin Dynamics. Cell Rep. PMID 28591580
- Deng Z et al. (2019) RhoA/ROCK pathway: implication in osteoarthritis and therapeutic targets. Am J Transl Res. PMID 31632513
- . PMID 11301022
- Valkov N et al. (2020) Y RNAs: Biogenesis, Function and Implications for the Cardiovascular System. Adv Exp Med Biol. PMID 32285422
- Chen YD et al. (2017) Exophagy of annexin A2 via RAB11, RAB8A and RAB27A in IFN-γ-stimulated lung epithelial cells. Sci Rep. PMID 28720835
- Samangouei P et al. (2018) MiD49 and MiD51: New mediators of mitochondrial fission and novel targets for cardioprotection. Cond Med. PMID 30338314
- Baba M et al. (2006) Folliculin encoded by the BHD gene interacts with a binding protein, FNIP1, and AMPK, and is involved in AMPK and mTOR signaling. Proc Natl Acad Sci U S A. PMID 17028174
- Sellier C et al. (2016) Loss of C9ORF72 impairs autophagy and synergizes with polyQ Ataxin-2 to induce motor neuron dysfunction and cell death. EMBO J. PMID 27103069
- Duan C et al. (2020) Drp1 regulates mitochondrial dysfunction and dysregulated metabolism in ischemic injury via Clec16a-, BAX-, and GSH- pathways. Cell Death Dis. PMID 32312970
- Zhang F et al. (2023) COPS3 inhibition promotes cell proliferation blockage and anoikis via regulating PFKFB3 in osteosarcoma cancer cells. Eur J Pharmacol. PMID 37201626
- Garrow TA et al. (1993) Cloning of human cDNAs encoding mitochondrial and cytosolic serine hydroxymethyltransferases and chromosomal localization. J Biol Chem. PMID 8505317
- Choi SY et al. (2006) A common lipid links Mfn-mediated mitochondrial fusion and SNARE-regulated exocytosis. Nat Cell Biol. PMID 17028579
- Hasumi H et al. (2015) Folliculin-interacting proteins Fnip1 and Fnip2 play critical roles in kidney tumor suppression in cooperation with Flcn. Proc Natl Acad Sci U S A. PMID 25775561
- Yu F et al. (2008) Parkin is ubiquitinated by Nrdp1 and abrogates Nrdp1-induced oxidative stress. Neurosci Lett. PMID 18541373
- Nicholls TJ et al. (2018) Topoisomerase 3α Is Required for Decatenation and Segregation of Human mtDNA. Mol Cell. PMID 29290614
- Manthei KA et al. (2013) The BLM dissolvasome in DNA replication and repair. Cell Mol Life Sci. PMID 23543275
- . PMID 27362940
- Aik W et al. (2014) Structure of human RNA N6-methyladenine demethylase ALKBH5 provides insights into its mechanisms of nucleic acid recognition and demethylation. Nucleic Acids Res. PMID 24489119
- Monteleone P et al. (1992) Temporal relationship between melatonin and cortisol responses to nighttime physical stress in humans. Psychoneuroendocrinology. PMID 1609019
- Zhang J et al. (2016) CREB-mediated synaptogenesis and neurogenesis is crucial for the role of 5-HT1a receptors in modulating anxiety behaviors. Sci Rep. PMID 27404655
- Tumbarello DA et al. (2013) Myosin VI and its cargo adaptors - linking endocytosis and autophagy. J Cell Sci. PMID 23781020
- Kowalski MP et al. (2015) Functional roles of non-coding Y RNAs. Int J Biochem Cell Biol. PMID 26159929
- Lyapina S et al. (2001) Promotion of NEDD-CUL1 conjugate cleavage by COP9 signalosome. Science. PMID 11337588
- Zhong L et al. (2005) RING finger ubiquitin-protein isopeptide ligase Nrdp1/FLRF regulates parkin stability and activity. J Biol Chem. PMID 15632191
- Karagianni F et al. (2022) Predominant Role of mTOR Signaling in Skin Diseases with Therapeutic Potential. Int J Mol Sci. PMID 35163615
- Settembre C et al. (2011) TFEB links autophagy to lysosomal biogenesis. Science. PMID 21617040
- Woodford MR et al. (2021) The tumor suppressor folliculin inhibits lactate dehydrogenase A and regulates the Warburg effect. Nat Struct Mol Biol. PMID 34381247
- Huang H et al. (2011) piRNA-associated germline nuage formation and spermatogenesis require MitoPLD profusogenic mitochondrial-surface lipid signaling. Dev Cell. PMID 21397848
- Zhang Y et al. (2016) Mitoguardin Regulates Mitochondrial Fusion throughMitoPLD and Is Required for Neuronal Homeostasis. Mol Cell. PMID 26711011
- Jiang F et al. (2021) The ATPase mechanism of myosin 15, the molecular motor mutated in DFNB3 human deafness. J Biol Chem. PMID 33372036
- Zhou S et al. (2023) DRC3 is an assembly adapter of the nexin-dynein regulatory complex functional components during spermatogenesis in humans and mice. Signal Transduct Target Ther. PMID 36627292
- Toledo EM et al. (2020) Srebf1 Controls Midbrain Dopaminergic Neurogenesis. Cell Rep. PMID 32375051
- Yamanaka T et al. (2003) Mammalian Lgl forms a protein complex with PAR-6 and aPKC independently of PAR-3 to regulate epithelial cell polarity. Curr Biol. PMID 12725730
- Yoshikawa T et al. (2001) Identification of liver X receptor-retinoid X receptor as an activator of the sterol regulatory element-binding protein 1c gene promoter. Mol Cell Biol. PMID 11287605
- Martins G et al. (2008) Regulation and functions of Blimp-1 in T and B lymphocytes. Annu Rev Immunol. PMID 18370921
- Rengachari S et al. (2021) Structure of the human Mediator-RNA polymerase II pre-initiation complex. Nature. PMID 33902108
- Farshadi E et al. (2019) The positive circadian regulators CLOCK and BMAL1 control G2/M cell cycle transition through Cyclin B1. Cell Cycle. PMID 30558467
- Jenner A et al. (2022) DRP1 interacts directly with BAX to induce its activation and apoptosis. EMBO J. PMID 35023587
- He L et al. (2021) YAP and TAZ are transcriptional co-activators of AP-1 proteins and STAT3 during breast cellular transformation. Elife. PMID 34463254
- Maitland MER et al. (2019) The mammalian CTLH complex is an E3 ubiquitin ligase that targets its subunit muskelin for degradation. Sci Rep. PMID 31285494
- Treml JF et al. (2009) The BLyS family: toward a molecular understanding of B cell homeostasis. Cell Biochem Biophys. PMID 19034695
- Wang T et al. (2006) Flightless I homolog negatively modulates the TLR pathway. J Immunol. PMID 16424162
- Watanabe T et al. (2011) MITOPLD is a mitochondrial protein essential for nuage formation and piRNA biogenesis in the mouse germline. Dev Cell. PMID 21397847
- Baumkötter F et al. (2014) Amyloid precursor protein dimerization and synaptogenic function depend on copper binding to the growth factor-like domain. J Neurosci. PMID 25122912
- Su Q et al. (2018) Role of TLR4/MyD88/NF-κB signaling pathway in coronary microembolization-induced myocardial injury prevented and treated with nicorandil. Biomed Pharmacother. PMID 29990871
- Shields DJ et al. (2003) Membrane topography of human phosphatidylethanolamine N-methyltransferase. J Biol Chem. PMID 12431977
- Shields DJ et al. (2005) Localization-independent regulation of homocysteine secretion by phosphatidylethanolamine N-methyltransferase. J Biol Chem. PMID 15927961
- Zheng G et al. (2013) ALKBH5 is a mammalian RNA demethylase that impacts RNA metabolism and mouse fertility. Mol Cell. PMID 23177736
- (2000) A deoxyribonucleotidase in mitochondria: involvement in regulation of dNTP pools and possible link to genetic disease Proc Natl Acad Sci U S A. PMID 10899995
- Tramonti A et al. (2021) Metformin Is a Pyridoxal-5'-phosphate (PLP)-Competitive Inhibitor of SHMT2. Cancers (Basel). PMID 34439169
- Bech-Otschir D et al. (2001) COP9 signalosome-specific phosphorylation targets p53 to degradation by the ubiquitin system. EMBO J. PMID 11285227
- Lau KF et al. (2008) Dexras1 interacts with FE65 to regulate FE65-amyloid precursor protein-dependent transcription. J Biol Chem. PMID 18922798
- von Eyss B et al. (2015) A MYC-Driven Change in Mitochondrial Dynamics Limits YAP/TAZ Function in Mammary Epithelial Cells and Breast Cancer. Cancer Cell. PMID 26678338
- Takahashi H et al. (2009) Saccharomyces cerevisiae Med9 comprises two functionally distinct domains that play different roles in transcriptional regulation. Genes Cells. PMID 19077037
- Baba T et al. (2014) Phosphatidic acid (PA)-preferring phospholipase A1 regulates mitochondrial dynamics. J Biol Chem. PMID 24599962
- Yu G et al. (2000) APRIL and TALL-I and receptors BCMA and TACI: system for regulating humoral immunity. Nat Immunol. PMID 10973284
- Dossou AS et al. (2019) The Emerging Roles of mTORC1 in Macromanaging Autophagy. Cancers (Basel). PMID 31554253
- Le AN et al. (2022) DRG2 Depletion Promotes Endothelial Cell Senescence and Vascular Endothelial Dysfunction. Int J Mol Sci. PMID 35270019
- Feng C et al. (2014) Crystal structures of the human RNA demethylase Alkbh5 reveal basis for substrate recognition. J Biol Chem. PMID 24616105
- Ono M et al. (2023) The Circadian Clock, Nutritional Signals and Reproduction: A Close Relationship. Int J Mol Sci. PMID 36675058
- Oda T et al. (2015) Detailed structural and biochemical characterization of the nexin-dynein regulatory complex. Mol Biol Cell. PMID 25411337
- Ren K et al. (2009) Role of interleukin-1beta during pain and inflammation. Brain Res Rev. PMID 19166877
- Leong KG et al. (2000) Signaling pathways mediated by tumor necrosis factor alpha. Histol Histopathol. PMID 11005254
- Györy I et al. (2003) Identification of a functionally impaired positive regulatory domain I binding factor 1 transcription repressor in myeloma cell lines. J Immunol. PMID 12626569
- Petit CS et al. (2013) Recruitment of folliculin to lysosomes supports the amino acid-dependent activation of Rag GTPases. J Cell Biol. PMID 24081491
- Lampert F et al. (2018) The multi-subunit GID/CTLH E3 ubiquitin ligase promotes cell proliferation and targets the transcription factor Hbp1 for degradation. Elife. PMID 29911972
- Tang BL (2021) RAB39B's role in membrane traffic, autophagy, and associated neuropathology. J Cell Physiol. PMID 32761840
- Wang T et al. (2011) Lgl1 activation of rab10 promotes axonal membrane trafficking underlying neuronal polarization. Dev Cell. PMID 21856246
- Palmer CS et al. (2013) Adaptor proteins MiD49 and MiD51 can act independently of Mff and Fis1 in Drp1 recruitment and are specific for mitochondrial fission. J Biol Chem. PMID 23921378
- Dunlop EA et al. (2014) FLCN, a novel autophagy component, interacts with GABARAP and is regulated by ULK1 phosphorylation. Autophagy. PMID 25126726
- Royle SJ (2006) The cellular functions of clathrin. Cell Mol Life Sci. PMID 16699812
- Sullivan PM et al. (2016) The ALS/FTLD associated protein C9orf72 associates with SMCR8 and WDR41 to regulate the autophagy-lysosome pathway. Acta Neuropathol Commun. PMID 27193190
- Koga Y et al. (2005) p116Rip decreases myosin II phosphorylation by activating myosin light chain phosphatase and by inactivating RhoA. J Biol Chem. PMID 15545284
- Wan Z et al. (2016) PRDM1 overexpression induce G0/G1 arrest in DF-1 cell line. Gene. PMID 27474451
- Williams SR et al. (2012) Smith-Magenis syndrome results in disruption of CLOCK gene transcription and reveals an integral role for RAI1 in the maintenance of circadian rhythmicity. Am J Hum Genet. PMID 22578325
- Xu C et al. (2014) Structures of human ALKBH5 demethylase reveal a unique binding mode for specific single-stranded N6-methyladenosine RNA demethylation. J Biol Chem. PMID 24778178
- Behrends C et al. (2010) Network organization of the human autophagy system. Nature. PMID 20562859
- Minton DR et al. (2018) Serine Catabolism by SHMT2 Is Required for Proper Mitochondrial Translation Initiation and Maintenance of Formylmethionyl-tRNAs. Mol Cell. PMID 29452640
- Pandey R et al. (2023) CLEC16A-An Emerging Master Regulator of Autoimmunity and Neurodegeneration. Int J Mol Sci. PMID 37175930
- Sancak Y et al. (2010) Ragulator-Rag complex targets mTORC1 to the lysosomal surface and is necessary for its activation by amino acids. Cell. PMID 20381137